Organism: Enhydrobacter aerosaccus. Proteins placed by automatic annotation (unreviewed entries).

Sub-pathway: (R)-pantoate from 3-methyl-2-oxobutanoate
Step 1 of 2: 3-methyl-2-oxobutanoate hydroxymethyltransferase (EC 2.1.2.11). Genes: panB (SAMN02745126_03525, A0A1T4R373)
  (6R)-5,10-methylene-5,6,7,8-tetrahydrofolate + 3-methyl-2-oxobutanoate + H2O = 2-dehydropantoate + (6S)-5,6,7,8-tetrahydrofolate [RHEA:11824]
Step 2 of 2: 2-dehydropantoate 2-reductase (EC 1.1.1.169). Genes: SAMN02745126_02039 (A0A1T4MZT5), SAMN02745126_02203 (A0A1T4NB23), SAMN02745126_03424 (A0A1T4QSW6), SAMN02745126_03637 (A0A1T4R794), SAMN02745126_04406 (A0A1T4S894)
  (R)-pantoate + NADP(+) = 2-dehydropantoate + NADPH + H(+) [RHEA:16233]

Sub-pathway: (R)-pantothenate from (R)-pantoate and beta-alanine
Step 1 of 1: pantoate--beta-alanine ligase (AMP-forming) (EC 6.3.2.1). Genes: panC (SAMN02745126_00210, A0A1T4JN05), panC (SAMN02745126_03103, A0A1T4QC75)
  (R)-pantoate + beta-alanine + ATP = (R)-pantothenate + AMP + diphosphate + H(+) [RHEA:10912]

Pathway: (R)-pantothenate biosynthesis (cofactor biosynthesis) in Enhydrobacter aerosaccus.
